A pathway in Equus caballus.

Interactions:
- Normal duct -> PanIN-1A (dashed line)
- PanIN-1A -> PanIN-1B (dashed line)
- PanIN-1B -> PanIN-2 (dashed line)
- PanIN-2 -> PanIN-3 (dashed line)
- PanIN-3 -> Adenocarcinoma (dashed line)
- (TGFB1, TGFB2, TGFB3) binds (TGFBR1 {P at Ser191, P at Ser187, P at Thr185, P at Thr186, P at Ser189}, TGFBR2 {P at Ser409, P at Ser213, P at Ser416})
- (TGFBR1 {P at Ser191, P at Ser187, P at Thr185, P at Thr186, P at Ser189}, TGFBR2 {P at Ser409, P at Ser213, P at Ser416}) -> (SMAD2 {P at Ser465, P at Ser467, P at Ser464}, SMAD3, SMAD4)
- (SMAD2 {P at Ser465, P at Ser467, P at Ser464}, SMAD3, SMAD4) -> Growth inhibition [nucleus] (dashed line)
- (TGFA, EGF) binds EGFR {P at Tyr1110, P at Tyr1016, P at Tyr1172, P at Tyr1197, P at Tyr1069, P at Tyr1092} [pancreatic ductal cell]
- (EGFR {P at Tyr1110, P at Tyr1016, P at Tyr1172, P at Tyr1197, P at Tyr1069, P at Tyr1092}, ERBB2 {P at Tyr877, P at Tyr1196, +, P at Tyr1222, P at Tyr1248}) -> JAK1 [pancreatic ductal cell]
- (EGFR {P at Tyr1110, P at Tyr1016, P at Tyr1172, P at Tyr1197, P at Tyr1069, P at Tyr1092}, ERBB2 {P at Tyr877, P at Tyr1196, +, P at Tyr1222, P at Tyr1248}) -> (PIK3CA, PIK3CB, PIK3CD, PIK3R1 {P at Ser608}, PIK3R2, PIK3R3) (dashed line)
- JAK1 [pancreatic ductal cell] -> (STAT1 {P at Tyr701, P at Ser727}, STAT3)
- (STAT1 {P at Tyr701, P at Ser727}, STAT3) drives transcription or translation of VEGFA [nucleus] (dashed line)
- VEGFA [nucleus] -> Angiogenesis [nucleus] (dashed line)
- (PIK3CA, PIK3CB, PIK3CD, PIK3R1 {P at Ser608}, PIK3R2, PIK3R3) -> PIP3 [pancreatic ductal cell]
- PIP3 [pancreatic ductal cell] -> (AKT1 {P at Ser473, P at Thr308}, AKT2, AKT3)
- (AKT1 {P at Ser473, P at Thr308}, AKT2, AKT3) -> MTOR {P at Ser1415, P at Ser2448} [pancreatic ductal cell]
- (AKT1 {P at Ser473, P at Thr308}, AKT2, AKT3) -> BCL2L1 [pancreatic ductal cell] (dashed line)
- (AKT1 {P at Ser473, P at Thr308}, AKT2, AKT3) -> (NFKB1, RELA) (dashed line)
- MTOR {P at Ser1415, P at Ser2448} [pancreatic ductal cell] -> (RPS6KB1 {P at Thr412, P at Ser394, P at Ser434}, RPS6KB2)
- BCL2L1 [pancreatic ductal cell] -> Cell survival [pancreatic ductal cell] (dashed line)
- (NFKB1, RELA) drives transcription or translation of Anti-apoptotic genes [nucleus] (dashed line)
- KRAS [pancreatic ductal cell] -> (PIK3CA, PIK3CB, PIK3CD, PIK3R1 {P at Ser608}, PIK3R2, PIK3R3)
- KRAS [pancreatic ductal cell] -> RALGDS [pancreatic ductal cell]
- KRAS [pancreatic ductal cell] -> (RAF1, ARAF, BRAF {P at Ser614})
- PIP3 [pancreatic ductal cell] -> ARHGEF6 [pancreatic ductal cell]
- PIP3 [pancreatic ductal cell] -> (AKT1, AKT2, AKT3)
- ARHGEF6 [pancreatic ductal cell] -> (RAC1, RAC2, RAC3)
- (RAC1, RAC2, RAC3) -> (PAK4, BUB1B, PAK1, PAK2, PAK3, PAK6, PAK5)
- (RAC1, RAC2, RAC3) -> (NFKB1, RELA)
- (PAK4, BUB1B, PAK1, PAK2, PAK3, PAK6, PAK5) -> Cytoskeleton remodeling [pancreatic ductal cell] (dashed line)
- (AKT1, AKT2, AKT3) -> (CHUK {P at Ser176}, IKBKB {P at Ser181}, IKBKG)
- (AKT1, AKT2, AKT3) -| BAD {P at Ser99, P at Ser134} [pancreatic ductal cell]
- (AKT1, AKT2, AKT3) -| CASP9 {P at Ser196} [pancreatic ductal cell]
- (CHUK {P at Ser176}, IKBKB {P at Ser181}, IKBKG) -> (NFKB1, RELA) (dashed line)
- BAD {P at Ser99, P at Ser134} [pancreatic ductal cell] -| BCL2L1 [pancreatic ductal cell]
- CASP9 {P at Ser196} [pancreatic ductal cell] -> Supressed apoptosis [pancreatic ductal cell] (dashed line)
- RALGDS [pancreatic ductal cell] -> (RALA, RALB)
- (RALA, RALB) -> RALBP1 [pancreatic ductal cell]
- (RALA, RALB) -> (PLD1, PLD2)
- RALBP1 [pancreatic ductal cell] -> (RAC1, RAC2, RAC3, CDC42 (LOC100051322))
- (RAC1, RAC2, RAC3, CDC42 (LOC100051322)) -> (MAPK8, MAPK9, MAPK10)
- (MAPK8, MAPK9, MAPK10) drives transcription or translation of Proliferative genes [nucleus] (dashed line)
- Proliferative genes [nucleus] -> TGFA (dashed line)
- (PLD1, PLD2) -> PA [pancreatic ductal cell] (dashed line)
- (RAF1, ARAF, BRAF {P at Ser614}) -> (MAP2K1 {P at Ser218, P at Ser222}, MAP2K2 {P at Ser222, P at Ser226})
- (MAP2K1 {P at Ser218, P at Ser222}, MAP2K2 {P at Ser222, P at Ser226}) -> (MAPK1 {P at Tyr187, P at Thr185}, MAPK3 {P at Tyr204, P at Thr202})
- (MAP2K1 {P at Ser218, P at Ser222}, MAP2K2 {P at Ser222, P at Ser226}) -> (MAPK8, MAPK9, MAPK10)
- (MAPK1 {P at Tyr187, P at Thr185}, MAPK3 {P at Tyr204, P at Thr202}) drives transcription or translation of Proliferative genes [nucleus] (dashed line)
- (PRKCD, RIPK4) -| PEBP1 [pancreatic ductal cell]
- PEBP1 [pancreatic ductal cell] -| RAF1 [pancreatic ductal cell] (PMID 29436617)
- DUSP6 [pancreatic ductal cell] -| (MAPK1 {P at Tyr187, P at Thr185}, MAPK3 {P at Tyr204, P at Thr202}) (PMID 12759238)
- (BRCA2, RAD51) -> DS DNA break repair [nucleus]
- DNA damage [nucleus] -> TP53 [nucleus]
- TP53 [nucleus] drives transcription or translation of (CDKN1A, BAX, DDB2, GADD45A, GADD45B, GADD45G, BAK1, POLK)
- CDKN2A (LOC100146270) [nucleus] -| (CDK4, CDK6, CCND1)
- (CDK4, CDK6, CCND1) -> (RB1, E2F1, E2F2, E2F3)
- (RB1, E2F1, E2F2, E2F3) -> [G1/S cell cycle control] [nucleus] (dashed line)

Genes and proteins (88): DUSP6, ARHGEF6, PRKCD, KRAS, RAC1, RAC2, RAC3, PAK4, BUB1B, PAK1, PAK2, PAK3, PAK6, PAK5, AKT1, AKT2, AKT3, CHUK, IKBKB, IKBKG, NFKB1, RELA, BAD, BCL2L1, CASP9, RAF1, MAP2K1, MAP2K2, MAPK1, MAPK3, RALGDS, RALA, RALB, PLD1, RALBP1, LOC100051322, PIK3CA, PIK3CB, PIK3CD, PIK3R1, PIK3R2, PIK3R3, ARAF, BRAF, MAPK8, MAPK9, MAPK10, TGFA, EGF, EGFR, ERBB2, MTOR, RPS6KB1, RPS6KB2, JAK1, STAT1, STAT3, VEGFA, TGFB1, TGFB2, TGFB3, TGFBR1, TGFBR2, SMAD2, SMAD3, SMAD4, BRCA2, RAD51, TP53, CDKN1A, BAX, DDB2, GADD45A, GADD45B, GADD45G, BAK1, POLK, LOC100146270, CDK4, CDK6, CCND1, RB1, E2F1, E2F2, E2F3, RIPK4, PEBP1, PLD2

Metabolites: PA, PIP3

Pathway name: Pancreatic adenocarcinoma pathway
Equus caballus pathway, WikiPathways WP4263
This pathway was inferred from Homo sapiens pathway WP4263.gpml (WP4263_r142499) with a 100.0% conversion rate.
Classified as: disease pathway; pancreatic adenocarcinoma; pancreatic ductal cell; cancer pathway; phosphatidylinositol 3-kinase-Akt signaling pathway; Jak-Stat signaling pathway

Infiltrating ductal adenocarcinoma is the most common malignancy of the pancreas. When most investigators use the term 'pancreatic cancer' they are referring to pancreatic ductal adenocarcinoma (PDA). Normal duct epithelium progresses to infiltrating cancer through a series of histologically defined precursors, Pancreatic Intraepithelial Neoplasia (PanINs). The overexpression of HER-2/neu (ERBB2) and activating point mutations in the K-ras gene occur early, inactivation of the p16 gene (CDKN2A) at an intermediate stage, and the inactivation of p53, SMAD4, and BRCA2 occur relatively late. Activated K-ras engages multiple effector pathways. Although EGF receptors are conventionally regarded as upstream activators of RAS proteins, they can also act as RAS signal transducers via RAS-induced autocrine activation of the EGFR family ligands. Moreover, PDA shows extensive genomic instability and aneuploidy. Telomere attrition and mutations in p53 and BRCA2 are likely to contribute to these phenotypes. Inactivation of the SMAD4 tumor suppressor gene leads to loss of the inhibitory influence of the transforming growth factor-beta signaling pathway.

The progression of disease and associated mutations is defined based on the arrow at the top, from left to right.
Phosphorylation sites were added based on information from PhosphoSitePlus (R), www.phosphosite.org.

Linked pathways: PI3K-Akt signaling; ERBB signaling pathway; Apoptosis; VEGF signaling pathway; G1/S cell cycle control; Cell cycle; TGFb signaling pathway
Diagram labels: Pancreatic ductal cell; Nucleus
References:
- Qi ZH et al. (2018) RIPK4/PEBP1 axis promotes pancreatic cancer cell migration and invasion by activating RAF1/MEK/ERK signaling. Int J Oncol. PMID 29436617
- EGFR autophosphorylation Reactome. URL https://reactome.org/content/detail/R-HSA-177934
- Pancreatic cancer - Homo sapiens (human) KEGG. URL https://www.kegg.jp/entry/hsa05212
- Furukawa T et al. (2003) Potential tumor suppressive pathway involving DUSP6/MKP-3 in pancreatic cancer. Am J Pathol. PMID 12759238
- Hornbeck PV et al. (2015) PhosphoSitePlus, 2014: mutations, PTMs and recalibrations. Nucleic Acids Res. PMID 25514926